Organism: Kalanchoe marnieriana
Source: PlantRegMap (part 4 of 8)
Method: promoter scan with the factor's binding motif, no further support

Genes with the motif in their promoter, continued:
Kalax.0179s0007, Kalax.0179s0009, Kalax.0179s0017, Kalax.0179s0021, Kalax.0179s0024, Kalax.0179s0029, Kalax.0179s0042, Kalax.0179s0046, Kalax.0179s0047, Kalax.0179s0052, Kalax.0179s0053, Kalax.0179s0056, Kalax.0179s0057, Kalax.0179s0059, Kalax.0179s0060, Kalax.0179s0061, Kalax.0179s0062, Kalax.0179s0066, Kalax.0179s0072, Kalax.0179s0073, Kalax.0179s0075, Kalax.0180s0004, Kalax.0180s0009, Kalax.0180s0012, Kalax.0180s0014,
Kalax.0180s0020, Kalax.0180s0026, Kalax.0180s0030, Kalax.0180s0035, Kalax.0180s0040, Kalax.0180s0046, Kalax.0180s0055, Kalax.0180s0059, Kalax.0180s0060, Kalax.0180s0061, Kalax.0180s0063, Kalax.0181s0001, Kalax.0181s0010, Kalax.0181s0024, Kalax.0181s0027, Kalax.0181s0028, Kalax.0181s0031, Kalax.0181s0032, Kalax.0181s0033, Kalax.0181s0037, Kalax.0181s0042, Kalax.0181s0046, Kalax.0181s0047, Kalax.0181s0049, Kalax.0181s0054,
Kalax.0181s0055, Kalax.0181s0058, Kalax.0181s0064, Kalax.0181s0067, Kalax.0181s0068, Kalax.0181s0070, Kalax.0181s0074, Kalax.0181s0075, Kalax.0182s0007, Kalax.0182s0009, Kalax.0182s0015, Kalax.0182s0020, Kalax.0182s0021, Kalax.0182s0026, Kalax.0182s0030, Kalax.0182s0031, Kalax.0182s0040, Kalax.0182s0044, Kalax.0182s0047, Kalax.0182s0066, Kalax.0182s0071, Kalax.0182s0074, Kalax.0182s0077, Kalax.0182s0080, Kalax.0183s0002,
Kalax.0183s0005, Kalax.0183s0011, Kalax.0183s0012, Kalax.0183s0013, Kalax.0183s0015, Kalax.0183s0016, Kalax.0183s0017, Kalax.0183s0018, Kalax.0183s0019, Kalax.0183s0025, Kalax.0183s0026, Kalax.0183s0031, Kalax.0183s0033, Kalax.0183s0034, Kalax.0183s0037, Kalax.0183s0038, Kalax.0183s0041, Kalax.0183s0048, Kalax.0183s0052, Kalax.0183s0053, Kalax.0183s0063, Kalax.0183s0065, Kalax.0183s0066, Kalax.0184s0003, Kalax.0184s0009,
Kalax.0184s0014, Kalax.0184s0027, Kalax.0184s0035, Kalax.0184s0038, Kalax.0184s0043, Kalax.0184s0044, Kalax.0184s0046, Kalax.0185s0007, Kalax.0185s0008, Kalax.0185s0010, Kalax.0185s0015, Kalax.0185s0017, Kalax.0185s0023, Kalax.0185s0024, Kalax.0185s0026, Kalax.0185s0027, Kalax.0185s0029, Kalax.0185s0032, Kalax.0185s0033, Kalax.0185s0034, Kalax.0185s0035, Kalax.0185s0039, Kalax.0185s0044, Kalax.0185s0048, Kalax.0185s0050,
Kalax.0185s0051, Kalax.0185s0054, Kalax.0185s0056, Kalax.0185s0057, Kalax.0186s0008, Kalax.0186s0012, Kalax.0186s0013, Kalax.0186s0017, Kalax.0186s0020, Kalax.0186s0023, Kalax.0186s0025, Kalax.0186s0027, Kalax.0186s0029, Kalax.0186s0030, Kalax.0186s0032, Kalax.0186s0033, Kalax.0186s0037, Kalax.0186s0038, Kalax.0186s0051, Kalax.0186s0052, Kalax.0186s0054, Kalax.0186s0056, Kalax.0186s0057, Kalax.0186s0058, Kalax.0186s0061,
Kalax.0186s0063, Kalax.0186s0064, Kalax.0186s0067, Kalax.0187s0004, Kalax.0187s0011, Kalax.0187s0020, Kalax.0187s0023, Kalax.0187s0029, Kalax.0187s0031, Kalax.0187s0032, Kalax.0187s0034, Kalax.0187s0037, Kalax.0187s0039, Kalax.0187s0041, Kalax.0187s0042, Kalax.0187s0045, Kalax.0187s0047, Kalax.0187s0053, Kalax.0187s0054, Kalax.0187s0062, Kalax.0187s0064, Kalax.0187s0066, Kalax.0187s0067, Kalax.0188s0008, Kalax.0188s0022,
Kalax.0188s0047, Kalax.0188s0056, Kalax.0189s0002, Kalax.0189s0003, Kalax.0189s0004, Kalax.0189s0005, Kalax.0189s0006, Kalax.0189s0011, Kalax.0189s0016, Kalax.0189s0017, Kalax.0189s0018, Kalax.0189s0020, Kalax.0189s0022, Kalax.0189s0024, Kalax.0189s0025, Kalax.0189s0030, Kalax.0189s0037, Kalax.0189s0038, Kalax.0189s0040, Kalax.0189s0046, Kalax.0189s0047, Kalax.0189s0053, Kalax.0189s0062, Kalax.0189s0063, Kalax.0189s0074,
Kalax.0190s0006, Kalax.0190s0008, Kalax.0190s0009, Kalax.0190s0010, Kalax.0190s0012, Kalax.0190s0013, Kalax.0190s0015, Kalax.0190s0019, Kalax.0190s0020, Kalax.0190s0022, Kalax.0190s0023, Kalax.0190s0029, Kalax.0190s0032, Kalax.0190s0034, Kalax.0190s0038, Kalax.0190s0039, Kalax.0190s0042, Kalax.0190s0043, Kalax.0190s0047, Kalax.0190s0050, Kalax.0190s0054, Kalax.0190s0058, Kalax.0190s0059, Kalax.0190s0061, Kalax.0191s0004,
Kalax.0191s0006, Kalax.0191s0012, Kalax.0191s0015, Kalax.0191s0019, Kalax.0191s0020, Kalax.0191s0023, Kalax.0191s0024, Kalax.0191s0028, Kalax.0191s0031, Kalax.0191s0036, Kalax.0191s0039, Kalax.0191s0041, Kalax.0191s0042, Kalax.0191s0044, Kalax.0191s0046, Kalax.0191s0053, Kalax.0191s0054, Kalax.0192s0002, Kalax.0192s0003, Kalax.0192s0011, Kalax.0192s0013, Kalax.0192s0017, Kalax.0192s0021, Kalax.0192s0022, Kalax.0192s0027,
Kalax.0192s0032, Kalax.0192s0037, Kalax.0192s0045, Kalax.0192s0047, Kalax.0192s0050, Kalax.0192s0056, Kalax.0192s0059, Kalax.0192s0060, Kalax.0193s0004, Kalax.0193s0007, Kalax.0193s0032, Kalax.0193s0033, Kalax.0193s0036, Kalax.0193s0037, Kalax.0193s0043, Kalax.0193s0046, Kalax.0193s0048, Kalax.0193s0051, Kalax.0193s0054, Kalax.0193s0059, Kalax.0193s0061, Kalax.0193s0066, Kalax.0194s0010, Kalax.0194s0021, Kalax.0194s0024,
Kalax.0194s0025, Kalax.0194s0027, Kalax.0194s0030, Kalax.0194s0031, Kalax.0194s0034, Kalax.0194s0035, Kalax.0194s0038, Kalax.0194s0039, Kalax.0194s0043, Kalax.0195s0002, Kalax.0195s0005, Kalax.0195s0008, Kalax.0195s0013, Kalax.0195s0023, Kalax.0195s0024, Kalax.0195s0031, Kalax.0195s0038, Kalax.0195s0041, Kalax.0195s0043, Kalax.0195s0048, Kalax.0195s0057, Kalax.0195s0058, Kalax.0195s0061, Kalax.0195s0071, Kalax.0195s0072,
Kalax.0196s0003, Kalax.0196s0008, Kalax.0196s0010, Kalax.0196s0011, Kalax.0196s0012, Kalax.0196s0022, Kalax.0196s0025, Kalax.0196s0037, Kalax.0196s0043, Kalax.0196s0046, Kalax.0196s0047, Kalax.0196s0058, Kalax.0196s0060, Kalax.0196s0061, Kalax.0196s0068, Kalax.0196s0070, Kalax.0196s0072, Kalax.0196s0074, Kalax.0196s0081, Kalax.0196s0084, Kalax.0196s0086, Kalax.0196s0089, Kalax.0196s0090, Kalax.0196s0091, Kalax.0196s0092,
Kalax.0196s0095, Kalax.0196s0100, Kalax.0196s0102, Kalax.0197s0005, Kalax.0197s0007, Kalax.0197s0009, Kalax.0197s0012, Kalax.0197s0014, Kalax.0197s0016, Kalax.0197s0020, Kalax.0197s0025, Kalax.0197s0026, Kalax.0197s0030, Kalax.0197s0033, Kalax.0197s0047, Kalax.0197s0048, Kalax.0197s0050, Kalax.0197s0052, Kalax.0198s0007, Kalax.0198s0009, Kalax.0198s0010, Kalax.0198s0011, Kalax.0198s0021, Kalax.0198s0023, Kalax.0198s0027,
Kalax.0198s0029, Kalax.0198s0033, Kalax.0198s0034, Kalax.0198s0035, Kalax.0198s0036, Kalax.0198s0037, Kalax.0198s0038, Kalax.0198s0039, Kalax.0198s0042, Kalax.0198s0043, Kalax.0198s0048, Kalax.0198s0049, Kalax.0199s0002, Kalax.0199s0003, Kalax.0199s0007, Kalax.0199s0008, Kalax.0199s0009, Kalax.0199s0014, Kalax.0199s0015, Kalax.0199s0023, Kalax.0199s0030, Kalax.0199s0036, Kalax.0199s0041, Kalax.0199s0045, Kalax.0199s0047,
Kalax.0199s0049, Kalax.0199s0053, Kalax.0199s0054, Kalax.0199s0061, Kalax.0199s0065, Kalax.0200s0003, Kalax.0200s0006, Kalax.0200s0011, Kalax.0200s0013, Kalax.0200s0016, Kalax.0200s0017, Kalax.0200s0025, Kalax.0200s0026, Kalax.0200s0028, Kalax.0200s0030, Kalax.0200s0036, Kalax.0200s0040, Kalax.0201s0003, Kalax.0201s0004, Kalax.0201s0006, Kalax.0201s0007, Kalax.0201s0008, Kalax.0201s0010, Kalax.0201s0014, Kalax.0201s0015,
Kalax.0201s0018, Kalax.0201s0020, Kalax.0201s0022, Kalax.0201s0024, Kalax.0201s0026, Kalax.0201s0030, Kalax.0201s0031, Kalax.0201s0045, Kalax.0201s0046, Kalax.0201s0050, Kalax.0201s0051, Kalax.0201s0054, Kalax.0201s0055, Kalax.0201s0056, Kalax.0201s0058, Kalax.0201s0067, Kalax.0202s0003, Kalax.0202s0005, Kalax.0202s0013, Kalax.0202s0016, Kalax.0202s0021, Kalax.0202s0027, Kalax.0202s0028, Kalax.0202s0030, Kalax.0202s0031,
Kalax.0202s0057, Kalax.0203s0002, Kalax.0203s0005, Kalax.0203s0007, Kalax.0203s0010, Kalax.0203s0016, Kalax.0203s0017, Kalax.0203s0021, Kalax.0203s0023, Kalax.0203s0024, Kalax.0203s0028, Kalax.0203s0031, Kalax.0203s0032, Kalax.0203s0035, Kalax.0203s0037, Kalax.0203s0041, Kalax.0203s0043, Kalax.0204s0005, Kalax.0204s0007, Kalax.0204s0008, Kalax.0204s0011, Kalax.0204s0013, Kalax.0204s0014, Kalax.0204s0025, Kalax.0204s0026,
Kalax.0204s0033, Kalax.0204s0041, Kalax.0204s0054, Kalax.0204s0063, Kalax.0204s0067, Kalax.0204s0070, Kalax.0204s0079, Kalax.0204s0082, Kalax.0204s0083, Kalax.0205s0001, Kalax.0205s0002, Kalax.0205s0003, Kalax.0205s0005, Kalax.0205s0007, Kalax.0205s0010, Kalax.0205s0016, Kalax.0205s0018, Kalax.0205s0022, Kalax.0205s0023, Kalax.0205s0026, Kalax.0205s0029, Kalax.0205s0031, Kalax.0205s0032, Kalax.0205s0033, Kalax.0205s0034,
Kalax.0205s0035, Kalax.0205s0046, Kalax.0205s0048, Kalax.0205s0050, Kalax.0205s0051, Kalax.0205s0052, Kalax.0205s0053, Kalax.0205s0056, Kalax.0205s0061, Kalax.0205s0065, Kalax.0205s0066, Kalax.0205s0075, Kalax.0205s0076, Kalax.0205s0088, Kalax.0206s0004, Kalax.0206s0006, Kalax.0206s0007, Kalax.0206s0008, Kalax.0206s0026, Kalax.0206s0029, Kalax.0206s0030, Kalax.0206s0036, Kalax.0206s0037, Kalax.0206s0044, Kalax.0206s0045,
Kalax.0206s0048, Kalax.0206s0054, Kalax.0206s0061, Kalax.0206s0063, Kalax.0206s0064, Kalax.0206s0065, Kalax.0206s0066, Kalax.0206s0068, Kalax.0206s0072, Kalax.0207s0004, Kalax.0207s0014, Kalax.0207s0016, Kalax.0207s0019, Kalax.0207s0020, Kalax.0207s0027, Kalax.0207s0033, Kalax.0207s0034, Kalax.0207s0035, Kalax.0208s0003, Kalax.0208s0007, Kalax.0208s0014, Kalax.0208s0018, Kalax.0208s0023, Kalax.0208s0024, Kalax.0208s0025,
Kalax.0208s0038, Kalax.0208s0039, Kalax.0208s0040, Kalax.0208s0041, Kalax.0208s0043, Kalax.0209s0002, Kalax.0209s0004, Kalax.0209s0018, Kalax.0209s0027, Kalax.0209s0032, Kalax.0209s0036, Kalax.0209s0039, Kalax.0209s0040, Kalax.0209s0048, Kalax.0209s0055, Kalax.0209s0056, Kalax.0210s0005, Kalax.0210s0008, Kalax.0210s0010, Kalax.0210s0012, Kalax.0210s0013, Kalax.0210s0018, Kalax.0210s0024, Kalax.0210s0030, Kalax.0210s0038,
Kalax.0210s0039, Kalax.0210s0048, Kalax.0210s0049, Kalax.0210s0053, Kalax.0210s0056, Kalax.0210s0057, Kalax.0210s0058, Kalax.0210s0066, Kalax.0210s0068, Kalax.0210s0069, Kalax.0210s0070, Kalax.0210s0074, Kalax.0210s0075, Kalax.0211s0001, Kalax.0211s0002, Kalax.0211s0003, Kalax.0211s0004, Kalax.0211s0016, Kalax.0211s0017, Kalax.0211s0024, Kalax.0211s0034, Kalax.0211s0036, Kalax.0211s0037, Kalax.0211s0042, Kalax.0211s0051,
Kalax.0211s0056, Kalax.0212s0004, Kalax.0212s0005, Kalax.0212s0012, Kalax.0212s0015, Kalax.0212s0021, Kalax.0212s0034, Kalax.0213s0009, Kalax.0213s0011, Kalax.0213s0025, Kalax.0213s0028, Kalax.0213s0030, Kalax.0213s0038, Kalax.0213s0039, Kalax.0213s0043, Kalax.0213s0044, Kalax.0213s0047, Kalax.0213s0049, Kalax.0213s0055, Kalax.0214s0003, Kalax.0214s0004, Kalax.0214s0005, Kalax.0214s0006, Kalax.0214s0009, Kalax.0214s0013,
Kalax.0214s0019, Kalax.0214s0028, Kalax.0214s0036, Kalax.0214s0039, Kalax.0214s0042, Kalax.0215s0003, Kalax.0215s0014, Kalax.0215s0017, Kalax.0215s0019, Kalax.0215s0026, Kalax.0215s0027, Kalax.0215s0030, Kalax.0215s0034, Kalax.0215s0049, Kalax.0215s0051, Kalax.0215s0053, Kalax.0215s0055, Kalax.0215s0061, Kalax.0215s0062, Kalax.0216s0001, Kalax.0216s0005, Kalax.0216s0007, Kalax.0216s0008, Kalax.0216s0010, Kalax.0216s0011,
Kalax.0216s0012, Kalax.0216s0018, Kalax.0216s0020, Kalax.0216s0023, Kalax.0216s0030, Kalax.0216s0034, Kalax.0216s0038, Kalax.0216s0043, Kalax.0216s0044, Kalax.0216s0048, Kalax.0216s0050, Kalax.0216s0052, Kalax.0216s0053, Kalax.0216s0055, Kalax.0216s0057, Kalax.0216s0061, Kalax.0217s0003, Kalax.0217s0006, Kalax.0217s0016, Kalax.0217s0019, Kalax.0217s0022, Kalax.0217s0038, Kalax.0217s0044, Kalax.0217s0045, Kalax.0217s0046,
Kalax.0217s0054, Kalax.0217s0055, Kalax.0217s0058, Kalax.0217s0059, Kalax.0217s0061, Kalax.0217s0067, Kalax.0217s0069, Kalax.0217s0070, Kalax.0217s0075, Kalax.0218s0003, Kalax.0218s0004, Kalax.0218s0006, Kalax.0218s0008, Kalax.0218s0009, Kalax.0218s0013, Kalax.0218s0015, Kalax.0218s0022, Kalax.0218s0028, Kalax.0218s0036, Kalax.0218s0037, Kalax.0218s0041, Kalax.0218s0042, Kalax.0218s0047, Kalax.0218s0060, Kalax.0218s0061,
Kalax.0218s0064, Kalax.0218s0070, Kalax.0218s0072, Kalax.0218s0073, Kalax.0218s0076, Kalax.0218s0077, Kalax.0218s0078, Kalax.0219s0006, Kalax.0219s0016, Kalax.0219s0017, Kalax.0219s0028, Kalax.0219s0031, Kalax.0219s0038, Kalax.0219s0039, Kalax.0219s0042, Kalax.0219s0043, Kalax.0220s0001, Kalax.0220s0002, Kalax.0220s0005, Kalax.0220s0011, Kalax.0220s0015, Kalax.0220s0017, Kalax.0220s0024, Kalax.0220s0025, Kalax.0220s0030,
Kalax.0220s0032, Kalax.0220s0037, Kalax.0220s0041, Kalax.0220s0043, Kalax.0220s0044, Kalax.0220s0047, Kalax.0220s0050, Kalax.0220s0052, Kalax.0220s0056, Kalax.0221s0002, Kalax.0221s0006, Kalax.0221s0021, Kalax.0221s0023, Kalax.0221s0027, Kalax.0221s0034, Kalax.0221s0036, Kalax.0221s0038, Kalax.0222s0002, Kalax.0222s0018, Kalax.0222s0021, Kalax.0222s0022, Kalax.0222s0024, Kalax.0222s0025, Kalax.0222s0028, Kalax.0222s0029,
Kalax.0222s0038, Kalax.0222s0039, Kalax.0222s0042, Kalax.0222s0044, Kalax.0222s0046, Kalax.0222s0053, Kalax.0222s0055, Kalax.0223s0004, Kalax.0223s0009, Kalax.0223s0016, Kalax.0223s0017, Kalax.0223s0019, Kalax.0223s0022, Kalax.0223s0029, Kalax.0223s0031, Kalax.0223s0033, Kalax.0223s0034, Kalax.0223s0038, Kalax.0223s0039, Kalax.0223s0041, Kalax.0224s0001, Kalax.0224s0004, Kalax.0224s0020, Kalax.0224s0021, Kalax.0224s0025,
Kalax.0224s0028, Kalax.0224s0029, Kalax.0224s0031, Kalax.0224s0033, Kalax.0224s0035, Kalax.0224s0037, Kalax.0224s0039, Kalax.0224s0042, Kalax.0224s0043, Kalax.0224s0044, Kalax.0225s0001, Kalax.0225s0004, Kalax.0225s0005, Kalax.0225s0013, Kalax.0225s0020, Kalax.0225s0027, Kalax.0225s0029, Kalax.0225s0037, Kalax.0225s0040, Kalax.0225s0044, Kalax.0225s0062, Kalax.0225s0063, Kalax.0226s0005, Kalax.0226s0006, Kalax.0226s0009,
Kalax.0226s0013, Kalax.0226s0017, Kalax.0226s0022, Kalax.0226s0030, Kalax.0226s0031, Kalax.0226s0034, Kalax.0226s0048, Kalax.0226s0049, Kalax.0226s0050, Kalax.0226s0054, Kalax.0226s0056, Kalax.0227s0002, Kalax.0227s0012, Kalax.0227s0015, Kalax.0227s0018, Kalax.0227s0021, Kalax.0227s0024, Kalax.0227s0027, Kalax.0227s0030, Kalax.0227s0031, Kalax.0227s0032, Kalax.0227s0035, Kalax.0227s0046, Kalax.0227s0048, Kalax.0227s0051,
Kalax.0227s0056, Kalax.0227s0057, Kalax.0228s0003, Kalax.0228s0006, Kalax.0228s0008, Kalax.0228s0011, Kalax.0228s0012, Kalax.0228s0014, Kalax.0228s0017, Kalax.0228s0029, Kalax.0229s0005, Kalax.0229s0012, Kalax.0229s0017, Kalax.0229s0024, Kalax.0229s0026, Kalax.0229s0027, Kalax.0229s0032, Kalax.0229s0034, Kalax.0229s0041, Kalax.0229s0043, Kalax.0229s0047, Kalax.0229s0052, Kalax.0229s0055, Kalax.0229s0066, Kalax.0229s0070,
Kalax.0229s0074, Kalax.0230s0002, Kalax.0230s0004, Kalax.0230s0005, Kalax.0230s0007, Kalax.0230s0013, Kalax.0230s0016, Kalax.0230s0027, Kalax.0230s0029, Kalax.0230s0035, Kalax.0230s0042, Kalax.0230s0043, Kalax.0230s0044, Kalax.0230s0045, Kalax.0230s0056, Kalax.0231s0004, Kalax.0231s0005, Kalax.0231s0009, Kalax.0231s0016, Kalax.0231s0017, Kalax.0231s0022, Kalax.0231s0023, Kalax.0231s0027, Kalax.0231s0028, Kalax.0231s0030,
Kalax.0231s0031, Kalax.0231s0041, Kalax.0231s0045, Kalax.0231s0047, Kalax.0231s0050, Kalax.0231s0053, Kalax.0231s0054, Kalax.0232s0008, Kalax.0232s0010, Kalax.0232s0016, Kalax.0232s0021, Kalax.0232s0023, Kalax.0232s0026, Kalax.0232s0027, Kalax.0232s0031, Kalax.0232s0033, Kalax.0232s0035, Kalax.0232s0038, Kalax.0232s0040, Kalax.0232s0042, Kalax.0232s0047, Kalax.0232s0053, Kalax.0232s0058, Kalax.0233s0004, Kalax.0233s0008,
Kalax.0233s0012, Kalax.0233s0013, Kalax.0233s0020, Kalax.0233s0028, Kalax.0233s0032, Kalax.0233s0033, Kalax.0233s0036, Kalax.0233s0040, Kalax.0233s0043, Kalax.0233s0054, Kalax.0234s0007, Kalax.0234s0010, Kalax.0234s0011, Kalax.0234s0015, Kalax.0234s0021, Kalax.0234s0023, Kalax.0234s0026, Kalax.0234s0029, Kalax.0234s0030, Kalax.0234s0031, Kalax.0234s0047, Kalax.0234s0051, Kalax.0234s0053, Kalax.0234s0055, Kalax.0234s0058,
Kalax.0234s0060, Kalax.0234s0061, Kalax.0235s0001, Kalax.0235s0009, Kalax.0235s0010, Kalax.0235s0019, Kalax.0235s0025, Kalax.0235s0027, Kalax.0235s0030, Kalax.0235s0036, Kalax.0235s0043, Kalax.0236s0003, Kalax.0236s0004, Kalax.0236s0007, Kalax.0236s0008, Kalax.0236s0010, Kalax.0236s0011, Kalax.0236s0012, Kalax.0236s0016, Kalax.0236s0017, Kalax.0236s0019, Kalax.0236s0020, Kalax.0236s0022, Kalax.0236s0023, Kalax.0236s0029,
Kalax.0236s0031, Kalax.0236s0035, Kalax.0236s0042, Kalax.0236s0045, Kalax.0236s0046, Kalax.0236s0047, Kalax.0236s0049, Kalax.0236s0053, Kalax.0236s0060, Kalax.0236s0062, Kalax.0236s0063, Kalax.0237s0006, Kalax.0237s0015, Kalax.0237s0016, Kalax.0237s0017, Kalax.0237s0020, Kalax.0237s0021, Kalax.0237s0025, Kalax.0237s0027, Kalax.0237s0030, Kalax.0237s0031, Kalax.0237s0034, Kalax.0237s0036, Kalax.0237s0037, Kalax.0237s0041,
Kalax.0237s0042, Kalax.0237s0046, Kalax.0237s0047, Kalax.0237s0048, Kalax.0237s0051, Kalax.0238s0002, Kalax.0238s0007, Kalax.0238s0008, Kalax.0238s0009, Kalax.0238s0013, Kalax.0238s0015, Kalax.0238s0016, Kalax.0238s0019, Kalax.0238s0023, Kalax.0238s0030, Kalax.0238s0036, Kalax.0238s0039, Kalax.0238s0041, Kalax.0238s0044, Kalax.0238s0050, Kalax.0238s0053, Kalax.0238s0059, Kalax.0238s0060, Kalax.0238s0072, Kalax.0239s0002,
Kalax.0239s0012, Kalax.0239s0020, Kalax.0239s0029, Kalax.0239s0032, Kalax.0239s0035, Kalax.0239s0038, Kalax.0239s0044, Kalax.0239s0047, Kalax.0239s0051, Kalax.0239s0052, Kalax.0239s0054, Kalax.0239s0057, Kalax.0239s0061, Kalax.0239s0065, Kalax.0239s0068, Kalax.0240s0003, Kalax.0240s0004, Kalax.0240s0010, Kalax.0240s0016, Kalax.0240s0017, Kalax.0240s0019, Kalax.0240s0028, Kalax.0240s0034, Kalax.0240s0037, Kalax.0241s0002,
Kalax.0241s0006, Kalax.0241s0008, Kalax.0241s0011, Kalax.0241s0017, Kalax.0241s0018, Kalax.0241s0020, Kalax.0241s0032, Kalax.0241s0040, Kalax.0241s0041, Kalax.0241s0042, Kalax.0241s0044, Kalax.0241s0050, Kalax.0241s0053, Kalax.0241s0055, Kalax.0241s0059, Kalax.0241s0060, Kalax.0241s0062, Kalax.0241s0067, Kalax.0241s0069, Kalax.0242s0001, Kalax.0242s0003, Kalax.0242s0005, Kalax.0242s0018, Kalax.0242s0023, Kalax.0242s0024,
Kalax.0242s0026, Kalax.0242s0032, Kalax.0243s0006, Kalax.0243s0012, Kalax.0243s0015, Kalax.0243s0024, Kalax.0243s0028, Kalax.0243s0030, Kalax.0243s0035, Kalax.0243s0043, Kalax.0243s0045, Kalax.0243s0051, Kalax.0243s0053, Kalax.0244s0002, Kalax.0244s0006, Kalax.0244s0007, Kalax.0244s0018, Kalax.0244s0020, Kalax.0244s0036, Kalax.0244s0041, Kalax.0244s0046, Kalax.0244s0047, Kalax.0244s0049, Kalax.0245s0001, Kalax.0245s0002,
Kalax.0245s0003, Kalax.0245s0008, Kalax.0245s0011, Kalax.0245s0014, Kalax.0245s0017, Kalax.0245s0022, Kalax.0245s0023, Kalax.0245s0033, Kalax.0245s0036, Kalax.0245s0041, Kalax.0245s0042, Kalax.0246s0001, Kalax.0246s0007, Kalax.0246s0009, Kalax.0246s0010, Kalax.0246s0013, Kalax.0246s0014, Kalax.0246s0015, Kalax.0246s0017, Kalax.0246s0021, Kalax.0246s0024, Kalax.0246s0026, Kalax.0246s0028, Kalax.0246s0029, Kalax.0247s0009,
Kalax.0247s0011, Kalax.0247s0015, Kalax.0247s0026, Kalax.0247s0027, Kalax.0247s0031, Kalax.0247s0032, Kalax.0247s0033, Kalax.0247s0038, Kalax.0247s0039, Kalax.0247s0043, Kalax.0247s0045, Kalax.0247s0046, Kalax.0247s0053, Kalax.0248s0019, Kalax.0248s0020, Kalax.0248s0023, Kalax.0248s0027, Kalax.0248s0030, Kalax.0248s0036, Kalax.0248s0037, Kalax.0248s0043, Kalax.0248s0044, Kalax.0248s0051, Kalax.0248s0053, Kalax.0248s0054,
Kalax.0248s0056, Kalax.0248s0060, Kalax.0248s0065, Kalax.0248s0071, Kalax.0249s0006, Kalax.0249s0007, Kalax.0249s0009, Kalax.0249s0016, Kalax.0249s0017, Kalax.0249s0024, Kalax.0249s0028, Kalax.0249s0030, Kalax.0249s0033, Kalax.0249s0037, Kalax.0249s0038, Kalax.0249s0040, Kalax.0249s0041, Kalax.0249s0044, Kalax.0249s0047, Kalax.0249s0048, Kalax.0249s0049, Kalax.0250s0005, Kalax.0250s0007, Kalax.0250s0012, Kalax.0250s0016,
Kalax.0250s0020, Kalax.0250s0021, Kalax.0250s0022, Kalax.0250s0035, Kalax.0250s0037, Kalax.0250s0040, Kalax.0250s0044, Kalax.0250s0045, Kalax.0250s0049, Kalax.0250s0051, Kalax.0251s0001, Kalax.0251s0008, Kalax.0251s0017, Kalax.0251s0020, Kalax.0251s0023, Kalax.0251s0032, Kalax.0251s0035, Kalax.0252s0008, Kalax.0252s0010, Kalax.0252s0011, Kalax.0252s0012, Kalax.0252s0013, Kalax.0252s0017, Kalax.0252s0018, Kalax.0252s0020,
Kalax.0252s0021, Kalax.0252s0022, Kalax.0252s0030, Kalax.0252s0033, Kalax.0252s0039, Kalax.0252s0040, Kalax.0252s0042, Kalax.0252s0043, Kalax.0252s0047, Kalax.0253s0001, Kalax.0253s0017, Kalax.0253s0018, Kalax.0253s0021, Kalax.0253s0024, Kalax.0253s0026, Kalax.0253s0028, Kalax.0253s0031, Kalax.0253s0043, Kalax.0253s0044, Kalax.0253s0046, Kalax.0253s0047, Kalax.0253s0048, Kalax.0253s0049, Kalax.0253s0050, Kalax.0253s0051,
Kalax.0253s0052, Kalax.0253s0053, Kalax.0253s0060, Kalax.0253s0063, Kalax.0253s0064, Kalax.0254s0009, Kalax.0254s0013, Kalax.0254s0014, Kalax.0254s0016, Kalax.0254s0018, Kalax.0254s0021, Kalax.0254s0026, Kalax.0254s0028, Kalax.0254s0029, Kalax.0254s0032, Kalax.0254s0034, Kalax.0254s0035, Kalax.0254s0036, Kalax.0254s0045, Kalax.0255s0003, Kalax.0255s0004, Kalax.0255s0010, Kalax.0255s0012, Kalax.0255s0021, Kalax.0255s0023,
Kalax.0255s0032, Kalax.0255s0042, Kalax.0255s0044, Kalax.0255s0049, Kalax.0256s0003, Kalax.0256s0010, Kalax.0256s0014, Kalax.0256s0019, Kalax.0256s0020, Kalax.0256s0025, Kalax.0256s0026, Kalax.0256s0032, Kalax.0256s0035, Kalax.0256s0036, Kalax.0256s0037, Kalax.0256s0041, Kalax.0256s0042, Kalax.0256s0043, Kalax.0256s0044, Kalax.0256s0046, Kalax.0256s0048, Kalax.0256s0050, Kalax.0256s0051, Kalax.0256s0052, Kalax.0257s0005,
Kalax.0257s0009, Kalax.0257s0015, Kalax.0257s0016, Kalax.0257s0019, Kalax.0257s0033, Kalax.0258s0003, Kalax.0258s0006, Kalax.0258s0016, Kalax.0258s0021, Kalax.0258s0029, Kalax.0258s0031, Kalax.0258s0033, Kalax.0258s0034, Kalax.0258s0035, Kalax.0258s0037, Kalax.0258s0038, Kalax.0258s0042, Kalax.0258s0043, Kalax.0258s0049, Kalax.0258s0052, Kalax.0258s0055, Kalax.0258s0066, Kalax.0258s0067, Kalax.0258s0069, Kalax.0258s0074,
Kalax.0258s0076, Kalax.0258s0079, Kalax.0258s0081, Kalax.0258s0085, Kalax.0258s0088, Kalax.0259s0004, Kalax.0259s0011, Kalax.0259s0018, Kalax.0259s0019, Kalax.0259s0021, Kalax.0259s0022, Kalax.0259s0024, Kalax.0259s0026, Kalax.0259s0032, Kalax.0259s0037, Kalax.0259s0044, Kalax.0260s0002, Kalax.0260s0003, Kalax.0260s0004, Kalax.0260s0008, Kalax.0260s0009, Kalax.0260s0011, Kalax.0260s0013, Kalax.0260s0019, Kalax.0260s0023,
Kalax.0260s0039, Kalax.0261s0003, Kalax.0261s0012, Kalax.0261s0021, Kalax.0261s0022, Kalax.0261s0023, Kalax.0261s0025, Kalax.0261s0027, Kalax.0261s0029, Kalax.0261s0031, Kalax.0261s0033, Kalax.0261s0036, Kalax.0261s0037, Kalax.0261s0038, Kalax.0261s0039, Kalax.0262s0006, Kalax.0262s0012, Kalax.0262s0013, Kalax.0262s0016, Kalax.0262s0018, Kalax.0262s0019, Kalax.0262s0020, Kalax.0262s0023, Kalax.0262s0032, Kalax.0262s0040,
Kalax.0262s0049, Kalax.0262s0051, Kalax.0262s0052, Kalax.0262s0054, Kalax.0262s0056, Kalax.0263s0001, Kalax.0263s0006, Kalax.0263s0008, Kalax.0263s0009, Kalax.0263s0017, Kalax.0263s0022, Kalax.0263s0028, Kalax.0263s0033, Kalax.0263s0036, Kalax.0263s0044, Kalax.0263s0048, Kalax.0263s0054, Kalax.0263s0063, Kalax.0263s0067, Kalax.0263s0070, Kalax.0263s0071, Kalax.0264s0005, Kalax.0264s0013, Kalax.0264s0023, Kalax.0264s0028,
Kalax.0264s0029, Kalax.0264s0032, Kalax.0265s0010, Kalax.0265s0011, Kalax.0265s0016, Kalax.0265s0018, Kalax.0265s0034, Kalax.0265s0035, Kalax.0265s0036, Kalax.0265s0045, Kalax.0265s0048, Kalax.0266s0001, Kalax.0266s0006, Kalax.0266s0014, Kalax.0266s0026, Kalax.0266s0033, Kalax.0266s0045, Kalax.0266s0049, Kalax.0267s0005, Kalax.0267s0006, Kalax.0267s0007, Kalax.0267s0008, Kalax.0267s0011, Kalax.0267s0012, Kalax.0267s0020,
Kalax.0267s0024, Kalax.0267s0028, Kalax.0267s0030, Kalax.0267s0037, Kalax.0267s0039, Kalax.0267s0040, Kalax.0267s0042, Kalax.0267s0059, Kalax.0267s0060, Kalax.0267s0061, Kalax.0267s0063, Kalax.0267s0067, Kalax.0267s0071, Kalax.0268s0001, Kalax.0268s0006, Kalax.0268s0009, Kalax.0268s0016, Kalax.0268s0025, Kalax.0268s0028, Kalax.0268s0030, Kalax.0268s0031, Kalax.0268s0033, Kalax.0268s0037, Kalax.0268s0042, Kalax.0268s0043,
Kalax.0268s0046, Kalax.0268s0052, Kalax.0268s0054, Kalax.0269s0001, Kalax.0269s0003, Kalax.0269s0005, Kalax.0269s0009, Kalax.0269s0013, Kalax.0269s0014, Kalax.0269s0027, Kalax.0269s0028, Kalax.0269s0031, Kalax.0269s0035, Kalax.0269s0041, Kalax.0269s0043, Kalax.0269s0046, Kalax.0270s0017, Kalax.0270s0019, Kalax.0270s0020, Kalax.0270s0030, Kalax.0270s0031, Kalax.0270s0032, Kalax.0270s0043, Kalax.0270s0046, Kalax.0271s0012,
Kalax.0271s0013, Kalax.0271s0017, Kalax.0271s0024, Kalax.0271s0025, Kalax.0271s0028, Kalax.0271s0031, Kalax.0271s0032, Kalax.0271s0033, Kalax.0271s0035, Kalax.0271s0039, Kalax.0272s0003, Kalax.0272s0009, Kalax.0272s0012, Kalax.0272s0013, Kalax.0272s0014, Kalax.0272s0015, Kalax.0272s0016, Kalax.0272s0018, Kalax.0272s0024, Kalax.0272s0026, Kalax.0272s0027, Kalax.0272s0039, Kalax.0273s0003, Kalax.0273s0011, Kalax.0273s0012,
Kalax.0273s0017, Kalax.0273s0018, Kalax.0273s0021, Kalax.0273s0022, Kalax.0273s0023, Kalax.0273s0029, Kalax.0273s0059, Kalax.0273s0060, Kalax.0274s0007, Kalax.0274s0012, Kalax.0274s0015, Kalax.0274s0028, Kalax.0274s0031, Kalax.0274s0032, Kalax.0274s0033, Kalax.0274s0034, Kalax.0274s0035, Kalax.0274s0038, Kalax.0274s0039, Kalax.0274s0040, Kalax.0275s0005, Kalax.0275s0016, Kalax.0275s0018, Kalax.0275s0019, Kalax.0275s0027,
Kalax.0275s0028, Kalax.0275s0031, Kalax.0275s0034, Kalax.0275s0036, Kalax.0275s0038, Kalax.0275s0041, Kalax.0275s0048, Kalax.0275s0054, Kalax.0276s0006, Kalax.0276s0008, Kalax.0276s0031, Kalax.0276s0034, Kalax.0276s0035, Kalax.0276s0044, Kalax.0277s0006, Kalax.0277s0007, Kalax.0277s0010, Kalax.0277s0017, Kalax.0277s0019, Kalax.0277s0020, Kalax.0277s0021, Kalax.0277s0025, Kalax.0277s0043, Kalax.0277s0049, Kalax.0277s0050,
Kalax.0277s0056, Kalax.0277s0059, Kalax.0277s0060, Kalax.0277s0063, Kalax.0277s0064, Kalax.0278s0007, Kalax.0278s0013, Kalax.0278s0014, Kalax.0278s0015, Kalax.0278s0018, Kalax.0278s0028, Kalax.0278s0031, Kalax.0278s0032, Kalax.0278s0033, Kalax.0278s0044, Kalax.0278s0046, Kalax.0278s0047, Kalax.0278s0049, Kalax.0278s0051, Kalax.0278s0054, Kalax.0279s0002, Kalax.0279s0003, Kalax.0279s0004, Kalax.0279s0006, Kalax.0279s0009,
Kalax.0279s0011, Kalax.0279s0012, Kalax.0279s0017, Kalax.0279s0018, Kalax.0279s0022, Kalax.0279s0023, Kalax.0279s0028, Kalax.0279s0031, Kalax.0279s0033, Kalax.0279s0035, Kalax.0279s0044, Kalax.0279s0045, Kalax.0279s0053, Kalax.0279s0054, Kalax.0279s0055, Kalax.0279s0058, Kalax.0279s0061, Kalax.0280s0016, Kalax.0280s0017, Kalax.0280s0019, Kalax.0280s0023, Kalax.0280s0024, Kalax.0280s0039, Kalax.0280s0040, Kalax.0280s0046,
Kalax.0280s0048, Kalax.0280s0051, Kalax.0280s0053, Kalax.0280s0054, Kalax.0281s0001, Kalax.0281s0003, Kalax.0281s0006, Kalax.0281s0008, Kalax.0281s0009, Kalax.0281s0011, Kalax.0281s0017, Kalax.0281s0021, Kalax.0281s0026, Kalax.0281s0033, Kalax.0281s0037, Kalax.0282s0002, Kalax.0282s0006, Kalax.0282s0007, Kalax.0282s0011, Kalax.0282s0020, Kalax.0282s0022, Kalax.0282s0030, Kalax.0282s0031, Kalax.0282s0032, Kalax.0283s0004,
Kalax.0283s0009, Kalax.0283s0011, Kalax.0283s0012, Kalax.0283s0013, Kalax.0283s0019, Kalax.0283s0020, Kalax.0283s0023, Kalax.0283s0026, Kalax.0283s0034, Kalax.0283s0035, Kalax.0283s0036, Kalax.0283s0053, Kalax.0283s0055, Kalax.0284s0001, Kalax.0284s0005, Kalax.0284s0011, Kalax.0284s0016, Kalax.0284s0022, Kalax.0284s0023, Kalax.0284s0025, Kalax.0284s0040, Kalax.0284s0044, Kalax.0284s0049, Kalax.0285s0009, Kalax.0285s0011,
Kalax.0285s0017, Kalax.0285s0020, Kalax.0285s0021, Kalax.0285s0022, Kalax.0285s0023, Kalax.0285s0024, Kalax.0285s0026, Kalax.0285s0040, Kalax.0285s0047, Kalax.0286s0011, Kalax.0286s0018, Kalax.0286s0019, Kalax.0286s0020, Kalax.0286s0022, Kalax.0286s0023, Kalax.0286s0042, Kalax.0287s0002, Kalax.0287s0007, Kalax.0287s0011, Kalax.0287s0012, Kalax.0287s0013, Kalax.0287s0014, Kalax.0287s0019, Kalax.0287s0028, Kalax.0287s0038,
Kalax.0287s0044, Kalax.0287s0046, Kalax.0287s0047, Kalax.0288s0006, Kalax.0288s0012, Kalax.0288s0015, Kalax.0288s0020, Kalax.0288s0024, Kalax.0288s0031, Kalax.0288s0034, Kalax.0288s0035, Kalax.0289s0001, Kalax.0289s0002, Kalax.0289s0004, Kalax.0289s0009, Kalax.0289s0015, Kalax.0289s0022, Kalax.0289s0024, Kalax.0289s0026, Kalax.0289s0032, Kalax.0289s0033, Kalax.0289s0035, Kalax.0289s0039, Kalax.0289s0046, Kalax.0289s0049,
Kalax.0289s0050, Kalax.0289s0052, Kalax.0289s0055, Kalax.0290s0001, Kalax.0290s0005, Kalax.0290s0008, Kalax.0290s0012, Kalax.0290s0014, Kalax.0290s0015, Kalax.0290s0018, Kalax.0290s0037, Kalax.0290s0042, Kalax.0290s0048, Kalax.0290s0051, Kalax.0291s0004, Kalax.0291s0007, Kalax.0291s0008, Kalax.0291s0012, Kalax.0291s0015, Kalax.0291s0016, Kalax.0291s0017, Kalax.0291s0019, Kalax.0291s0020, Kalax.0291s0022, Kalax.0291s0023,
Kalax.0291s0033, Kalax.0291s0041, Kalax.0291s0046, Kalax.0292s0001, Kalax.0292s0002, Kalax.0292s0007, Kalax.0292s0010, Kalax.0292s0011, Kalax.0292s0013, Kalax.0292s0016, Kalax.0292s0019, Kalax.0292s0021, Kalax.0292s0025, Kalax.0292s0035, Kalax.0292s0036, Kalax.0292s0037, Kalax.0292s0038, Kalax.0292s0039, Kalax.0292s0046, Kalax.0292s0047, Kalax.0293s0004, Kalax.0293s0012, Kalax.0293s0017, Kalax.0293s0018, Kalax.0293s0023,
Kalax.0293s0024, Kalax.0293s0031, Kalax.0293s0033, Kalax.0293s0040, Kalax.0294s0004, Kalax.0294s0005, Kalax.0294s0012, Kalax.0294s0013, Kalax.0294s0014, Kalax.0294s0019, Kalax.0294s0020, Kalax.0294s0022, Kalax.0294s0026, Kalax.0294s0038, Kalax.0295s0005, Kalax.0295s0018, Kalax.0295s0021, Kalax.0295s0022, Kalax.0295s0023, Kalax.0296s0005, Kalax.0296s0008, Kalax.0296s0009, Kalax.0296s0011, Kalax.0296s0012, Kalax.0296s0013,
Kalax.0296s0016, Kalax.0296s0021, Kalax.0296s0024, Kalax.0296s0028, Kalax.0296s0030, Kalax.0296s0035, Kalax.0296s0036, Kalax.0296s0040, Kalax.0296s0043, Kalax.0296s0044, Kalax.0296s0046, Kalax.0297s0006, Kalax.0297s0008, Kalax.0297s0014, Kalax.0297s0018, Kalax.0297s0019, Kalax.0297s0020, Kalax.0297s0029, Kalax.0297s0031, Kalax.0297s0032, Kalax.0297s0040, Kalax.0297s0046, Kalax.0297s0051, Kalax.0297s0052, Kalax.0297s0053,
Kalax.0298s0008, Kalax.0298s0009, Kalax.0298s0012, Kalax.0298s0014, Kalax.0298s0017, Kalax.0298s0018, Kalax.0298s0019, Kalax.0298s0020, Kalax.0298s0027, Kalax.0298s0035, Kalax.0298s0036, Kalax.0298s0037, Kalax.0298s0038, Kalax.0298s0040, Kalax.0298s0049, Kalax.0298s0051, Kalax.0298s0057, Kalax.0298s0058, Kalax.0298s0059, Kalax.0298s0069, Kalax.0299s0005, Kalax.0299s0007, Kalax.0299s0010, Kalax.0299s0012, Kalax.0299s0018,
Kalax.0299s0024, Kalax.0299s0029, Kalax.0299s0031, Kalax.0299s0033, Kalax.0299s0035, Kalax.0299s0036, Kalax.0299s0038, Kalax.0300s0001, Kalax.0300s0017, Kalax.0300s0018, Kalax.0300s0020, Kalax.0300s0026, Kalax.0300s0031, Kalax.0300s0038, Kalax.0300s0039, Kalax.0300s0041, Kalax.0300s0044, Kalax.0300s0048, Kalax.0300s0050, Kalax.0300s0051, Kalax.0301s0003, Kalax.0301s0007, Kalax.0301s0013, Kalax.0301s0036, Kalax.0302s0001,
Kalax.0302s0008, Kalax.0302s0018, Kalax.0302s0022, Kalax.0302s0024, Kalax.0302s0031, Kalax.0302s0032, Kalax.0302s0033, Kalax.0302s0034, Kalax.0302s0036, Kalax.0302s0038, Kalax.0302s0039, Kalax.0302s0040, Kalax.0302s0042, Kalax.0302s0045, Kalax.0302s0049, Kalax.0302s0050, Kalax.0302s0054, Kalax.0303s0007, Kalax.0303s0008, Kalax.0303s0012, Kalax.0303s0029, Kalax.0303s0030, Kalax.0303s0043, Kalax.0303s0044, Kalax.0303s0045

Regulon: Kalax.0025s0007 targets
